Haecon_GEMv0.0 (haecon-GEM): genome-scale metabolic model of Haemonchus contortus

The model has 10108 reactions, 7637 metabolites and 1002 genes. Metabolites by compartment: cytosol 3058, extracellular 1660, mitochondria 880, endoplasmic reticulum 758, peroxisome 462, lysosome 414, Golgi apparatus 244, nucleus 159, inner mitochondria 2.

Subsystems (reactions, genes):
- Transport reactions: 3417, 175
- Exchange/demand reactions: 1658, 0
- Drug metabolism: 465, 16
- Fatty acid oxidation: 338, 32
- Peptide metabolism: 242, 0
- Formation and hydrolysis of cholesterol esters: 179, 2
- Isolated: 110, 147
- Leukotriene metabolism: 105, 55
- Nucleotide metabolism: 102, 72
- Phenylalanine, tyrosine and tryptophan biosynthesis: 99, 31
- Purine metabolism: 98, 50
- Bile acid biosynthesis: 89, 30
- Xenobiotics metabolism: 88, 12
- N-glycan metabolism: 85, 38
- Keratan sulfate degradation: 76, 8
- Inositol phosphate metabolism: 76, 37
- Glycerophospholipid metabolism: 73, 34
- Glycerolipid metabolism: 70, 19
- Pyrimidine metabolism: 67, 34
- Acyl-CoA hydrolysis: 63, 2
- Miscellaneous: 60, 33
- Fatty acid activation (cytosolic): 59, 3
- Carnitine shuttle (mitochondrial): 59, 3
- Sphingolipid metabolism: 59, 36
- Arginine and proline metabolism: 57, 23
- Carnitine shuttle (cytosolic): 57, 1
- Beta oxidation of even-chain fatty acids (mitochondrial): 57, 12
- Fatty acid biosynthesis: 56, 8
- Fatty acid activation (endoplasmic reticular): 55, 3
- Arachidonic acid metabolism: 55, 26
- Omega-6 fatty acid metabolism: 52, 19
- Prostaglandin biosynthesis: 52, 7
- Valine, leucine, and isoleucine metabolism: 51, 39
- Omega-3 fatty acid metabolism: 51, 17
- Beta oxidation of even-chain fatty acids (peroxisomal): 50, 7
- Pool reactions: 46, 2
- Retinol metabolism: 45, 20
- Folate metabolism: 42, 10
- Glycine, serine and threonine metabolism: 40, 26
- Lysine metabolism: 40, 24
- Estrogen metabolism: 39, 6
- Eicosanoid metabolism: 38, 8
- Beta oxidation of unsaturated fatty acids (n-9) (peroxisomal): 38, 7
- Beta oxidation of odd-chain fatty acids (mitochondrial): 38, 10
- Chondroitin sulfate degradation: 37, 4
- Tyrosine metabolism: 36, 16
- Protein degradation: 34, 4
- Cholesterol metabolism: 33, 11
- Vitamin E metabolism: 33, 17
- Fatty acid biosynthesis (even-chain): 32, 4
- Bile acid recycling: 31, 4
- Glycolysis / Gluconeogenesis: 29, 26
- Starch and sucrose metabolism: 29, 13
- Tricarboxylic acid cycle and glyoxylate/dicarboxylate metabolism: 29, 31
- Fatty acid biosynthesis (odd-chain): 29, 1
- Pyruvate metabolism: 28, 23
- Cysteine and methionine metabolism: 28, 18
- Biopterin metabolism: 27, 7
- Glycosylphosphatidylinositol (GPI)-anchor biosynthesis: 25, 17
- Chondroitin / heparan sulfate biosynthesis: 25, 13
- Propanoate metabolism: 24, 22
- Pentose phosphate pathway: 24, 17
- Fatty acid biosynthesis (unsaturated): 24, 4
- Vitamin D metabolism: 24, 3
- Alanine, aspartate and glutamate metabolism: 23, 14
- Amino sugar and nucleotide sugar metabolism: 23, 12
- Beta oxidation of poly-unsaturated fatty acids (mitochondrial): 22, 9
- Nicotinate and nicotinamide metabolism: 22, 15
- Linoleate metabolism: 21, 4
- Beta oxidation of unsaturated fatty acids (n-9) (mitochondrial): 21, 9
- Pantothenate and CoA metabolism: 21, 5
- Fructose and mannose metabolism: 20, 16
- Keratan sulfate biosynthesis: 20, 1
- Metabolism of other amino acids: 19, 11
- Acylglycerides metabolism: 19, 15
- Beta oxidation of di-unsaturated fatty acids (n-6) (peroxisomal): 18, 7
- Beta oxidation of di-unsaturated fatty acids (n-6) (mitochondrial): 18, 10
- Artificial reactions: 18, 0
- Fatty acid metabolism: 18, 2
- Beta oxidation of unsaturated fatty acids (n-7) (mitochondrial): 17, 9
- Steroid metabolism: 17, 11
- Phosphatidylinositol phosphate metabolism: 17, 11
- Galactose metabolism: 16, 13
- Terpenoid backbone biosynthesis: 16, 12
- Pentose and glucuronate interconversions: 15, 10
- Histidine metabolism: 15, 23
- Glutathione metabolism: 15, 14
- Fatty acid elongation (even-chain): 15, 4
- Beta oxidation of phytanic acid (peroxisomal): 15, 9
- Porphyrin metabolism: 15, 6
- Tryptophan metabolism: 14, 12
- Aminoacyl-tRNA biosynthesis: 14, 15
- Ascorbate and aldarate metabolism: 14, 6
- Protein assembly: 13, 2
- Beta oxidation of branched-chain fatty acids (mitochondrial): 13, 9
- Serotonin and melatonin biosynthesis: 13, 13
- Beta-alanine metabolism: 12, 11
- Fatty acid desaturation (even-chain): 12, 2
- Dietary fiber binding: 12, 0
- Glycosphingolipid metabolism: 11, 20
- Ether lipid metabolism: 11, 9
- Heparan sulfate degradation: 11, 4
- Oxidative phosphorylation: 10, 45
- Carnitine shuttle (endoplasmic reticular): 10, 3
- Cholesterol biosynthesis 1 (Bloch pathway): 10, 5
- Ubiquinone synthesis: 10, 3
- Fatty acid elongation (odd-chain): 9, 4
- Vitamin B6 metabolism: 9, 4
- Butanoate metabolism: 8, 11
- O-glycan metabolism: 8, 8
- Sulfur metabolism: 8, 5
- C5-branched dibasic acid metabolism: 8, 5
- ROS detoxification: 8, 2
- Beta oxidation of unsaturated fatty acids (n-7) (peroxisomal): 8, 7
- Glycosphingolipid biosynthesis-lacto and neolacto series: 8, 2
- Vitamin A metabolism: 8, 1
- Androgen metabolism: 7, 4
- Cholesterol biosynthesis 3 (Kandustch-Russell pathway): 7, 2
- Glucocorticoid biosynthesis: 6, 2
- Protein modification: 5, 1
- Carnitine shuttle (peroxisomal): 5, 4
- Phenylalanine metabolism: 5, 2
- Glycosphingolipid biosynthesis-ganglio series: 4, 4
- Biotin metabolism: 4, 0
- Riboflavin metabolism: 4, 5
- Thiamine metabolism: 4, 3
- Vitamin B12 metabolism: 4, 2
- Lipoic acid metabolism: 3, 2
- Glycosphingolipid biosynthesis-globo series: 3, 3
- Fatty acid desaturation (odd-chain): 2, 1
- Alkaloids biosynthesis: 2, 0
- Vitamin C metabolism: 2, 2
- Hippurate metabolism: 2, 0
- octane oxidation: 2, 1
- Toluene degradation: 2, 1
- Insect hormone biosynthesis: 2, 1
- Beta oxidation of odd-chain fatty acids (peroxisomal): 1, 0
- Cholesterol biosynthesis 2: 1, 1
- Glyoxylate and dicarboxylate metabolism: 1, 1
- Urea cycle: 1, 0
- Triacylglycerol synthesis: 1, 0
- Heme degradation: 1, 0
- Fatty acid degradation: 1, 1
- Pentose Phosphate Pathway: 1, 1

Biomass reaction Generic Human Biomass Reaction: 0.505626 alanine [cytosol] + 0.35926 arginine [cytosol] + 0.279425 asparagine [cytosol] + 0.352607 aspartate [cytosol] + 20.7045 ATP [cytosol] + 0.020401 cholesterol [cytosol] + 0.011658 CL pool [cytosol] + 0.039036 CTP [cytosol] + 0.046571 cysteine [cytosol] + 0.013183 dATP [nucleus] + 0.009442 dCTP [nucleus] + 0.009898 dGTP [nucleus] + 0.013091 dTTP [nucleus] + 0.275194 glucose-6-phosphate [cytosol] + 0.385872 glutamate [cytosol] + 0.325996 glutamine [cytosol] + 0.538891 glycine [cytosol] + 0.036117 GTP [cytosol] + 20.6508 H2O [cytosol] + 0.126406 histidine [cytosol] + 0.286078 isoleucine [cytosol] + 0.545544 leucine [cytosol] + 0.592114 lysine [cytosol] + 0.153018 methionine [cytosol] + 0.154463 PC-LD pool [cytosol] + 0.055374 PE-LD pool [cytosol] + 0.259466 phenylalanine [cytosol] + 0.023315 PI pool [cytosol] + 0.412484 proline [cytosol] + 0.005829 PS-LD pool [cytosol] + 0.392525 serine [cytosol] + 0.017486 SM pool [cytosol] + 0.31269 threonine [cytosol] + 0.013306 tryptophan [cytosol] + 0.159671 tyrosine [cytosol] + 0.053446 UTP [cytosol] + 0.352607 valine [cytosol] + 0.002914 PG-CL pool [cytosol] => 20.6508 ADP [cytosol] + 20.6508 H+ [cytosol] + 20.6508 Pi [cytosol] + biomass [cytosol]

Biomass reaction Biomass maintenance reaction without replication precursors: 0.50563 alanine + 0.35926 arginine + 0.27942 asparagine + 0.35261 aspartate + 20.7045 ATP + 0.020401 cholesterol + 0.011658 CL pool + 0.039036 CTP + 0.046571 cysteine + 0.27519 glucose-6-phosphate + 0.38587 glutamate + 0.326 glutamine + 0.53889 glycine + 0.036117 GTP + 20.6508 H2O + 0.12641 histidine + 0.28608 isoleucine + 0.54554 leucine + 0.59211 lysine + 0.15302 methionine + 0.15446 PC-LD pool + 0.055374 PE-LD pool + 0.25947 phenylalanine + 0.023315 PI pool + 0.41248 proline + 0.005829 PS-LD pool + 0.39253 serine + 0.017486 SM pool + 0.31269 threonine + 0.013306 tryptophan + 0.15967 tyrosine + 0.053446 UTP + 0.35261 valine + 0.002914 PG-CL pool => 20.6508 ADP + 20.6508 H+ + 20.6508 Pi + biomass